5,6,7,8-tetrahydromethanopterin biosynthesis in candidate division MSBL1 archaeon SCGC-AAA259O05

Class: Cofactor biosynthesis. Proteins placed by automatic annotation (unreviewed entries).

Member: beta-ribofuranosylphenol 5'-phosphate synthase (EC 2.4.2.54). Genes: AKJ41_03685 (A0A133V2W8)
  5-phospho-alpha-D-ribose 1-diphosphate + 4-hydroxybenzoate + H(+) = 4-(beta-D-ribofuranosyl)phenol 5'-phosphate + CO2 + diphosphate [RHEA:48556]
